A KEGG organism pathway
Organism: Zoogloeaceae bacteirum Par-f-2 (Prokaryotes > Bacteria > Betaproteobacteria > unclassified Zoogloeaceae)
The steps and any description are KEGG's general ones. This genome's genes are matched to them by orthology.

[Reactions]
Hydrogen selenide => Selenophosphoric acid. ATP + Hydrogen selenide + H2O <=> AMP + Selenophosphoric acid + Orthophosphate (R03595, EC 2.7.9.3). Catalysed by selenide, water dikinase: C3497_05820.
Selenate => Adenylyl selenate. ATP + Selenate <=> Diphosphate + Adenylyl selenate (R04929, EC 2.7.7.4). Catalysed by bifunctional enzyme CysN/CysC: cysC (C3497_01435); sulfate adenylyltransferase subunit 1: C3497_00095; sulfate adenylyltransferase subunit 2: C3497_00100.
L-Selenocysteine => L-Selenocystathionine. O-Phosphorylhomoserine + L-Selenocysteine <=> L-Selenocystathionine + Orthophosphate (R04944, EC 2.5.1.48). Catalysed by cystathionine gamma-synthase: C3497_05610.
L-Selenocystathionine => Selenohomocysteine. L-Selenocystathionine + H2O <=> Selenohomocysteine + Ammonia + Pyruvate (R04941, EC 4.4.1.13). Catalysed by cysteine-S-conjugate beta-lyase: C3497_02050.
Selenohomocysteine => L-Selenomethionine. Selenohomocysteine + 5-Methyltetrahydropteroyltri-L-glutamate <=> L-Selenomethionine + Tetrahydropteroyltri-L-glutamate (R09365, EC 2.1.1.13). Catalysed by 5-methyltetrahydrofolate--homocysteine methyltransferase: C3497_14135.
L-Selenomethionine => Selenomethionyl-tRNA(Met). ATP + L-Selenomethionine + tRNA(Met) <=> AMP + Diphosphate + Selenomethionyl-tRNA(Met) (R04773, EC 6.1.1.10). Catalysed by methionyl-tRNA synthetase: C3497_10055.
L-Selenocysteine => L-Selenocystathionine. O-Succinyl-L-homoserine + L-Selenocysteine <=> L-Selenocystathionine + Succinate (R04946, EC 2.5.1.48). Catalysed by cystathionine gamma-synthase: C3497_05610.
Selenite => Hydrogen selenide. Hydrogen selenide + 3 NADP+ + 3 H2O <=> Selenite + 3 NADPH + 5 H+ (R03596, EC 1.8.1.9). Catalysed by thioredoxin reductase (NADPH): trxB (C3497_11790).
Methylselenic acid => Methaneselenol. 2 NADPH + 2 H+ + Methylselenic acid <=> 2 NADP+ + 2 H2O + Methaneselenol (R09372, EC 1.8.1.9). Catalysed by thioredoxin reductase (NADPH): trxB.

This pathway is Selenocompound metabolism - Zoogloeaceae bacteirum Par-f-2.
KEGG pathway zpa00450
Class: Metabolism > Metabolism of other amino acids
